MapMan bin: DNA damage response > nucleotide excision repair (NER) > multi-functional TFIIh complex > CAK kinase module > cyclin-dependent kinase subunit
Species: Acer truncatum
Database: MapMan bin assignment (PLAZA 5.0)
Identifier: 14.6.3.1.3
Parent bin: DNA damage response > nucleotide excision repair (NER) > multi-functional TFIIh complex > CAK kinase module

Genes assigned to this bin (1):
- Atru.chr9.941
